Organism: Lichtheimia corymbifera JMRC:FSU:9682. Proteins placed by automatic annotation (unreviewed entries).

Sub-pathway: phenylpyruvate from prephenate
Step 1 of 1: prephenate dehydratase (EC 4.2.1.51); chorismate mutase (EC 5.4.99.5). Genes: LCOR_10522.1 (A0A068SD05)
  prephenate + H(+) = 3-phenylpyruvate + CO2 + H2O [RHEA:21648]
  chorismate = prephenate [RHEA:13897]

Pathway: L-phenylalanine biosynthesis (amino-acid biosynthesis) in Lichtheimia corymbifera JMRC:FSU:9682.
